XMP biosynthesis via salvage pathway in Berryella wangjianweii

Class: Purine metabolism. Proteins placed by automatic annotation (unreviewed entries).

Sub-pathway: XMP from xanthine
Step 1 of 1: xanthine phosphoribosyltransferase (EC 2.4.2.22). Genes: xpt (HLV38_00240, A0A6M8IYC4)
  XMP + diphosphate = xanthine + 5-phospho-alpha-D-ribose 1-diphosphate [RHEA:10800]
